# gene29771-v1.0-hybrid targets

Organism: Fragaria vesca
Source: PlantRegMap
Method: promoter scan with the factor's binding motif, no further support

Genes with the motif in their promoter (242):
gene17394-v1.0-hybrid, gene29971-v1.0-hybrid, gene16109-v1.0-hybrid, gene03914-v1.0-hybrid, gene01956-v1.0-hybrid, gene21650-v1.0-hybrid, gene04503-v1.0-hybrid, gene28000-v1.0-hybrid, gene02169-v1.0-hybrid, gene32259-v1.0-hybrid, gene35210-v1.0-hybrid, gene31031-v1.0-hybrid, gene27296-v1.0-hybrid, gene04969-v1.0-hybrid, gene01852-v1.0-hybrid, gene17359-v1.0-hybrid, gene31110-v1.0-hybrid, gene27833-v1.0-hybrid, gene03913-v1.0-hybrid, gene27295-v1.0-hybrid, gene23737-v1.0-hybrid, gene26373-v1.0-hybrid, gene24393-v1.0-hybrid, gene09749-v1.0-hybrid, gene27087-v1.0-hybrid,
gene16540-v1.0-hybrid, gene03681-v1.0-hybrid, gene02224-v1.0-hybrid, gene22017-v1.0-hybrid, gene21466-v1.0-hybrid, gene32543-v1.0-hybrid, gene26859-v1.0-hybrid, gene22798-v1.0-hybrid, gene07880-v1.0-hybrid, gene14253-v1.0-hybrid, gene13920-v1.0-hybrid, gene21437-v1.0-hybrid, gene11555-v1.0-hybrid, gene19571-v1.0-hybrid, gene29541-v1.0-hybrid, gene05861-v1.0-hybrid, gene06084-v1.0-hybrid, gene21467-v1.0-hybrid, gene10832-v1.0-hybrid, gene21649-v1.0-hybrid, gene24996-v1.0-hybrid, gene24972-v1.0-hybrid, gene20011-v1.0-hybrid, gene04988-v1.0-hybrid, gene15777-v1.0-hybrid,
gene09381-v1.0-hybrid, gene31297-v1.0-hybrid, gene10672-v1.0-hybrid, gene24151-v1.0-hybrid, gene07385-v1.0-hybrid, gene35198-v1.0-hybrid, gene23351-v1.0-hybrid, gene27120-v1.0-hybrid, gene17783-v1.0-hybrid, gene26178-v1.0-hybrid, gene23174-v1.0-hybrid, gene25916-v1.0-hybrid, gene30416-v1.0-hybrid, gene23987-v1.0-hybrid, gene10940-v1.0-hybrid, gene04288-v1.0-hybrid, gene01974-v1.0-hybrid, gene20137-v1.0-hybrid, gene09189-v1.0-hybrid, gene00865-v1.0-hybrid, gene00280-v1.0-hybrid, gene27943-v1.0-hybrid, gene14751-v1.0-hybrid, gene34250-v1.0-hybrid, gene09739-v1.0-hybrid,
gene15516-v1.0-hybrid, gene17273-v1.0-hybrid, gene14485-v1.0-hybrid, gene25788-v1.0-hybrid, gene12975-v1.0-hybrid, gene02368-v1.0-hybrid, gene32455-v1.0-hybrid, gene31032-v1.0-hybrid, gene08949-v1.0-hybrid, gene06166-v1.0-hybrid, gene00560-v1.0-hybrid, gene27535-v1.0-hybrid, gene29181-v1.0-hybrid, gene12794-v1.0-hybrid, gene13521-v1.0-hybrid, gene29972-v1.0-hybrid, gene29649-v1.0-hybrid, gene34867-v1.0-hybrid, gene34150-v1.0-hybrid, gene03147-v1.0-hybrid, gene27756-v1.0-hybrid, gene31721-v1.0-hybrid, gene11693-v1.0-hybrid, gene16612-v1.0-hybrid, gene12165-v1.0-hybrid,
gene06405-v1.0-hybrid, gene01721-v1.0-hybrid, gene07918-v1.0-hybrid, gene25145-v1.0-hybrid, gene08969-v1.0-hybrid, gene13457-v1.0-hybrid, gene32379-v1.0-hybrid, gene27810-v1.0-hybrid, gene15580-v1.0-hybrid, gene04897-v1.0-hybrid, gene07461-v1.0-hybrid, gene23643-v1.0-hybrid, gene34890-v1.0-hybrid, gene11882-v1.0-hybrid, gene26879-v1.0-hybrid, gene34480-v1.0-hybrid, gene18408-v1.0-hybrid, gene15078-v1.0-hybrid, gene09620-v1.0-hybrid, gene13383-v1.0-hybrid, gene28611-v1.0-hybrid, gene31514-v1.0-hybrid, gene17557-v1.0-hybrid, gene30381-v1.0-hybrid, gene22031-v1.0-hybrid,
gene32688-v1.0-hybrid, gene27961-v1.0-hybrid, gene16970-v1.0-hybrid, gene16541-v1.0-hybrid, gene27721-v1.0-hybrid, gene06372-v1.0-hybrid, gene31640-v1.0-hybrid, gene13681-v1.0-hybrid, gene27507-v1.0-hybrid, gene10008-v1.0-hybrid, gene23859-v1.0-hybrid, gene09540-v1.0-hybrid, gene11579-v1.0-hybrid, gene24316-v1.0-hybrid, gene16925-v1.0-hybrid, gene21812-v1.0-hybrid, gene28307-v1.0-hybrid, gene12448-v1.0-hybrid, gene09392-v1.0-hybrid, gene01155-v1.0-hybrid, gene04816-v1.0-hybrid, gene26788-v1.0-hybrid, gene21819-v1.0-hybrid, gene28778-v1.0-hybrid, gene04260-v1.0-hybrid,
gene18079-v1.0-hybrid, gene28784-v1.0-hybrid, gene30312-v1.0-hybrid, gene21494-v1.0-hybrid, gene18951-v1.0-hybrid, gene24808-v1.0-hybrid, gene34350-v1.0-hybrid, gene20564-v1.0-hybrid, gene23493-v1.0-hybrid, gene26429-v1.0-hybrid, gene20963-v1.0-hybrid, gene31532-v1.0-hybrid, gene20086-v1.0-hybrid, gene04397-v1.0-hybrid, gene17513-v1.0-hybrid, gene12939-v1.0-hybrid, gene28406-v1.0-hybrid, gene05328-v1.0-hybrid, gene05902-v1.0-hybrid, gene25234-v1.0-hybrid, gene17620-v1.0-hybrid, gene08048-v1.0-hybrid, gene04458-v1.0-hybrid, gene01839-v1.0-hybrid, gene16177-v1.0-hybrid,
gene21330-v1.0-hybrid, gene31549-v1.0-hybrid, gene14396-v1.0-hybrid, gene10378-v1.0-hybrid, gene04464-v1.0-hybrid, gene00403-v1.0-hybrid, gene29881-v1.0-hybrid, gene06896-v1.0-hybrid, gene31533-v1.0-hybrid, gene06477-v1.0-hybrid, gene28199-v1.0-hybrid, gene34591-v1.0-hybrid, gene10664-v1.0-hybrid, gene30546-v1.0-hybrid, gene03680-v1.0-hybrid, gene06471-v1.0-hybrid, gene25484-v1.0-hybrid, gene17948-v1.0-hybrid, gene06782-v1.0-hybrid, gene19867-v1.0-hybrid, gene08322-v1.0-hybrid, gene22541-v1.0-hybrid, gene31641-v1.0-hybrid, gene09789-v1.0-hybrid, gene30001-v1.0-hybrid,
gene00424-v1.0-hybrid, gene25236-v1.0-hybrid, gene21855-v1.0-hybrid, gene33940-v1.0-hybrid, gene20331-v1.0-hybrid, gene34058-v1.0-hybrid, gene17782-v1.0-hybrid, gene09841-v1.0-hybrid, gene05737-v1.0-hybrid, gene25703-v1.0-hybrid, gene32206-v1.0-hybrid, gene12456-v1.0-hybrid, gene09910-v1.0-hybrid, gene07643-v1.0-hybrid, gene25320-v1.0-hybrid, gene20484-v1.0-hybrid, gene21127-v1.0-hybrid, gene28034-v1.0-hybrid, gene05026-v1.0-hybrid, gene16709-v1.0-hybrid, gene22826-v1.0-hybrid, gene25873-v1.0-hybrid, gene19375-v1.0-hybrid, gene23970-v1.0-hybrid, gene03774-v1.0-hybrid,
gene13509-v1.0-hybrid, gene29485-v1.0-hybrid, gene11432-v1.0-hybrid, gene00404-v1.0-hybrid, gene06603-v1.0-hybrid, gene23541-v1.0-hybrid, gene22853-v1.0-hybrid, gene22937-v1.0-hybrid, gene22354-v1.0-hybrid, gene07711-v1.0-hybrid, gene25826-v1.0-hybrid, gene10399-v1.0-hybrid, gene09462-v1.0-hybrid, gene19335-v1.0-hybrid, gene05536-v1.0-hybrid, gene25436-v1.0-hybrid, gene18376-v1.0-hybrid
